Gut microbiome atlas model msp_0442: Pentose phosphate pathway
Organism: unclassified Flavonifractor (metagenomic species pangenome msp_0442)
13 reactions.
The model file names no subsystems; reactions are grouped by the subsystem or pathway that their identifiers have in BiGG, VMH, KEGG or MetaCyc, so a group may be only a fragment of its pathway.

reaction | equation | compartment | EC | gene rule | PMID
ATP:D-ribose 5-phosphotransferase | ATP + D-Ribose => ADP + ribose-5-phosphate | cytosol | 2.7.1.15 | - | -
ATP:D-ribose-5-phosphate pyrophosphotransferase | ATP + ribose-5-phosphate => AMP + PRPP | cytosol | 2.7.6.1 | - | -
D-Ribose 1,5-phosphomutase | Ribose 1-phosphate <=> ribose-5-phosphate | cytosol | 5.4.2.2, 5.4.2.7 | - | -
2-Deoxy-D-ribose-5-phosphate acetaldehyde-lyase | deoxyribose-5-phosphate <=> Acetaldehyde + Glyceraldehyde3-phosphate | cytosol | 4.1.2.4 | - | -
Sedoheptulose-7-phosphate:D-glyceraldehyde-3-phosphate | Glyceraldehyde3-phosphate + Sedoheptulose7-phosphate => ribose-5-phosphate + D-Xylulose5-phosphate | cytosol | 2.2.1.1 | - | -
D-Ribulose-5-phosphate 3-epimerase | D-Ribulose5-phosphate <=> D-Xylulose5-phosphate | cytosol | 5.1.3.1 | - | -
D-Xylulose 5-phosphate D-glyceraldehyde-3-phosphate-lyase | Phosphate + H+ + D-Xylulose5-phosphate => H2O + Glyceraldehyde3-phosphate + Acetylphosphate | cytosol | 4.1.2.9 | - | -
beta-D-Glucose:NAD+ 1-oxoreductase | NAD + beta-D-Glucose <=> NADH + H+ + Gluconolactone | cytosol | 1.1.1.47 | - | -
beta-D-Glucose:NADP+ 1-oxoreductase | NADP + beta-D-Glucose <=> NADPH + H+ + Gluconolactone | cytosol | 1.1.1.47 | - | -
ATP:2-dehydro-3-deoxy-D-gluconate 6-phosphotransferase | ATP + 2-keto-3-deoxygluconate => ADP + 2-Keto-3-deoxy-6-phosphogluconate | cytosol | 2.7.1.45 | - | -
ATP:D-Gluconate 6-phosphotransferase | ATP + GLCN => ADP + 6-Phospho-D-gluconate | cytosol | 2.7.1.12 | - | -
Deoxyribokinase | ADP + deoxyribose-5-phosphate <=> ATP + Thyminose | cytosol | 2.7.1.15 | - | -
D-arabino-3-Hexulose 6-phosphate formaldehyde-lyase | Formaldehyde + D-Ribulose5-phosphate => D-arabino-6-Phospho-hex-3-ulose | cytosol | 4.1.2.- | - | -